Clusters of the STRING functional association network
Organism: Methanocaldococcus jannaschii DSM 2661

Mixed, incl. Type II secretion system (T2SS), protein F, and Secreted: MJ_RS04150, MJ_RS04155, MJ_RS04160, MJ_RS04175, MJ_RS04190, hmdB, MJ_RS04195, hmdC, MJ_RS04205, MJ_RS04210, MJ_RS04215, sla
Mixed, incl. Biotin and thiamin synthesis-associated domain: hmdB, MJ_RS04195, hmdC, MJ_RS04205, MJ_RS04210
Mixed, incl. Class III signal peptide, and Domain of unknown function DUF2341: MJ_RS04450, MJ_RS04455, MJ_RS04460, MJ_RS04470, eppA, MJ_RS04465, MJ_RS04480, MJ_RS07835, MJ_RS07840, MJ_RS07845, artD, MJ_RS07850, MJ_RS07860, MJ_RS07865, MJ_RS07870
Domain of unknown function DUF2341, and Exosortase/Archaeosortase domain: MJ_RS07840, artD, MJ_RS07860, MJ_RS07865, MJ_RS07870
Mixed, incl. Class III signal peptide, and Type IV leader peptidase family: MJ_RS04450, MJ_RS04455, MJ_RS04470, eppA, MJ_RS04465, MJ_RS04480
Toxin-antitoxin system, and HAD-like superfamily: MJ_RS00345, relB1, relE1, MJ_0072, MJ_0073, relE2, vapC2, vapB2, MJ_RS05255, relE3, vapC3, vapB3, relB4, relE4, vapC4
Toxin-antitoxin system, RelE/ParE toxin family, and Toxin-antitoxin system: relB1, relE1, relE2, relE3, relB4
Toxin-antitoxin system: vapC2, vapB2, vapC3, vapB3, vapC4
Mixed, incl. DNA integration, and Resolvase, HTH domain: MJ_RS01450, MJ_RS01460, MJ_RS01455, MJ_RS04100, MJ_RS04105, MJ_RS04115, MJ_RS04120
Mixed, incl. MoxR domain, and Regulation of ATP-dependent activity: MJ_RS00370, MJ_RS00375, MJ_RS00385, MJ_RS00380, MJ_RS00390, MJ_RS00395, MJ_RS00400
Mostly uncharacterized, incl. Cell membrane, and P-loop containing nucleoside triphosphate hydrolase: MJ_RS01725, MJ_RS01730, MJ_RS01735, MJ_RS01740, MJ_RS01750, MJ_RS01745, MJ_RS01755, MJ_RS01760, MJ_RS01765, MJ_RS01770, MJ_RS01775, MJ_RS01780, MJ_RS01785, MJ_RS01790, MJ_RS01795, MJ_RS01800, MJ_RS01805, MJ_RS01810, MJ_RS01815, MJ_RS01820, MJ_RS01830, MJ_RS01825, MJ_RS01835
Uncharacterized: MJ_RS01760, MJ_RS01765, MJ_RS01770, MJ_RS01775, MJ_RS01780, MJ_RS01785, MJ_RS01790, MJ_RS01795, MJ_RS01800, MJ_RS01805, MJ_RS01810, MJ_RS01815, MJ_RS01820, MJ_RS01830, MJ_RS01825, MJ_RS01835
Transcription, DNA-templated: MJ_RS00195, rpoD, rpoN, rpoK, rpoL, rpoE1, tbp, tfe, tfb, MJ_RS05075, rpoH, rpoB2, rpoB1, rpoA1, rpoA2, tfs
Uncharacterized: MJ_RS01800, MJ_RS01805, MJ_RS01810, MJ_RS01815, MJ_RS01820, MJ_RS01825
Uncharacterized: MJ_RS01770, MJ_RS01775, MJ_RS01780, MJ_RS01785, MJ_RS01790
RNA polymerase: rpoD, rpoN, rpoK, rpoL, rpoH, rpoB2, rpoB1, rpoA1, rpoA2, tfs
Mixed, incl. P-loop containing nucleoside triphosphate hydrolase: MJ_RS01725, MJ_RS01730, MJ_RS01735, MJ_RS01740, MJ_RS01745
RNA polymerase: rpoD, rpoN, rpoK, rpoH, tfs
Mixed, incl. Transmembrane: MJ_RS09825, MJ_RS09830, MJ_RS09445, MJ_RS00960, MJ_RS09835
Uncharacterized: MJ_RS01845, MJ_RS01850, MJ_RS01855, MJ_RS01860, MJ_RS09570
Ribonuclease P complex: yciH, rnp1, rnp2, rnp4, rnp3
Aminoacyl-tRNA biosynthesis, and Asparagine synthase: gatE, gatD, gatB, glyS, argS, gatC, MJ_RS01510, tyrS, pheS, alaS, leuS, mmp11, ileS, ths, hisS, valS, asnB, serS, pheT, gatA, pyrG, thrS, metG, gltX, trpS, lonB, aspS
Aminoacyl-tRNA synthetase: glyS, argS, tyrS, pheS, alaS, leuS, mmp11, ileS, hisS, valS, serS, pheT, thrS, metG, gltX, trpS
Aminoacyl-tRNA synthetase, class I, conserved site, and Anticodon-binding: argS, tyrS, leuS, ileS, hisS, valS, serS, thrS, metG, gltX
Aminoacyl-tRNA synthetase, class Ia, anticodon-binding: argS, leuS, ileS, metG, gltX
glutaminyl-tRNA synthase (glutamine-hydrolyzing) activity: gatE, gatD, gatB, gatC, gatA, aspS
Proteasome, and Histone modification: MJ_RS02835, psmA, MJ_RS06180, pan, psmB, MJ_RS07190
DNA replication, and DNA damage sensor activity: lig, nucS, pcn, MJ_RS01305, radB, MJ_RS01915, top6A, priL, polB, recJ2, priS, radA, rfcL, pol, MJ_RS05180, recJ, top6B, MJ_RS06055, MJ_RS06065, rpa, rad50, mre11, rfcS, fen, MJ_RS07960, MJ_RS08040, MJ_RS08295, smc, topA
DNA replication, and Double-strand break repair: lig, pcn, radB, MJ_RS01915, priL, polB, priS, rfcL, pol, MJ_RS05180, rpa, rad50, mre11, rfcS, fen, MJ_RS07960, MJ_RS08040, MJ_RS08295, topA
DNA replication: lig, pcn, MJ_RS01915, priL, polB, priS, rfcL, pol, MJ_RS05180, rfcS, fen, MJ_RS07960
DNA replication: pcn, polB, pol, rfcS, fen
Mixed, incl. Double-strand break repair, and Damaged DNA binding: radB, rpa, rad50, mre11, MJ_RS08040, MJ_RS08295, topA
Mixed, incl. Homologous recombination, and Radical SAM, C-terminal extension: MJ_RS01305, recJ2, recJ, MJ_RS06055, MJ_RS06065, smc
SepSecS/SepCysS family, and Phenylalanyl-tRNA synthetase: selB, spcS, pstK, sepS, pscS
Mixed, incl. Peptidyl-histidine modification, and tRNA thiolation protein, TtcA/Ctu1 type: trmI, rnhB, taw1, MJ_RS01585, dph2, MJ_RS02565, MJ_RS03005, MJ_RS03730, MJ_RS03735, trmG10, MJ_RS04965, MJ_RS04970, MJ_RS06190, dphB, ttuA, taw3, taw2
Peptidyl-histidine modification, and SAM-dependent methyltransferase TRM5/TYW2-type: taw1, dph2, MJ_RS03005, dphB, taw3, taw2
Methyltransferase complex, and Cytoplasmic tRNA 2-thiolation protein 1: trmI, rnhB, MJ_RS04965, MJ_RS04970, MJ_RS06190, ttuA
Mixed, incl. Deoxyribonucleotide biosynthetic process, and Nucleobase-containing compound kinase activity: cyaB, MJ_RS01275, tmk, dcd, tgtA, adkA, MJ_RS02540, thyA, nrdD, MJ_RS05625, MJ_RS05630, dut, MJ_RS06565, ndk, queD, queC, MJ_RS08320, MJ_RS08690, queE
Pyrimidine deoxyribonucleotide metabolic process, and Queuosine metabolic process: tmk, dcd, tgtA, thyA, dut, queD, queC, queE
Mixed, incl. Adenylate kinase activity, and GTP metabolic process: adkA, MJ_RS02540, MJ_RS05625, MJ_RS05630, ndk, MJ_RS08320
